Formaldehyde degradation in Paracoccus contaminans

Class: One-carbon metabolism. Proteins placed by automatic annotation (unreviewed entries).

Sub-pathway: formate from formaldehyde (glutathione route)
Step 1 of 3: S-(hydroxymethyl)glutathione synthase (EC 4.4.1.22). Genes: gfa (B0A89_05655, A0A1W6CWD2)
  S-(hydroxymethyl)glutathione = glutathione + formaldehyde [RHEA:22488]
